Organism: Salipaludibacillus neizhouensis. Proteins placed by automatic annotation (unreviewed entries).

Sub-pathway: IMP from hypoxanthine
Step 1 of 1: hypoxanthine phosphoribosyltransferase (EC 2.4.2.8). Genes: hpt (CR203_21925, A0A3A9JXL2)
  IMP + diphosphate = hypoxanthine + 5-phospho-alpha-D-ribose 1-diphosphate [RHEA:17973]
  GMP + diphosphate = guanine + 5-phospho-alpha-D-ribose 1-diphosphate [RHEA:25424]

Pathway: IMP biosynthesis via salvage pathway (purine metabolism) in Salipaludibacillus neizhouensis.
